L-isoleucine biosynthesis in Thalassotalea piscium

Class: Amino-acid biosynthesis. Proteins placed by automatic annotation (unreviewed entries).

Sub-pathway: 2-oxobutanoate from L-threonine
Step 1 of 1: threonine ammonia-lyase (EC 4.3.1.19). Genes: ilvA (HNQ55_001045, A0A7X0NFJ7)
  L-threonine = 2-oxobutanoate + NH4(+) [RHEA:22108]

Sub-pathway: L-isoleucine from 2-oxobutanoate
Step 1 of 4: acetolactate synthase (EC 2.2.1.6). Genes: HNQ55_000986 (A0A7X0NFG7), HNQ55_000985 (A0A7X0NFT4), HNQ55_001049 (A0A7X0TSZ2)
  2 pyruvate + H(+) = (2S)-2-acetolactate + CO2 [RHEA:25249]
Step 2 of 4: ketol-acid reductoisomerase (NADP(+)) (EC 1.1.1.86); ketol-acid reductoisomerase [NAD(P)(+)] (EC 1.1.1.383). Genes: ilvC (HNQ55_001052, A0A7X0NFJ8)
  (2R)-2,3-dihydroxy-3-methylbutanoate + NADP(+) = (2S)-2-acetolactate + NADPH + H(+) [RHEA:22068]
  (2R,3R)-2,3-dihydroxy-3-methylpentanoate + NADP(+) = (S)-2-ethyl-2-hydroxy-3-oxobutanoate + NADPH + H(+) [RHEA:13493]
Step 3 of 4: dihydroxy-acid dehydratase (EC 4.2.1.9). Genes: ilvD (HNQ55_001046, A0A7X0NFK7)
  (2R,3R)-2,3-dihydroxy-3-methylpentanoate = (S)-3-methyl-2-oxopentanoate + H2O [RHEA:27694]
  (2R)-2,3-dihydroxy-3-methylbutanoate = 3-methyl-2-oxobutanoate + H2O [RHEA:24809]
Step 4 of 4: branched-chain-amino-acid transaminase (EC 2.6.1.42). Genes: ilvE (HNQ55_001047, A0A7X0TSV8)
  L-leucine + 2-oxoglutarate = 4-methyl-2-oxopentanoate + L-glutamate [RHEA:18321]
  L-isoleucine + 2-oxoglutarate = (S)-3-methyl-2-oxopentanoate + L-glutamate [RHEA:24801]
  L-valine + 2-oxoglutarate = 3-methyl-2-oxobutanoate + L-glutamate [RHEA:24813]
